# One carbon pool by folate - Listeria seeligeri
KEGG pathway lsg00670
Organism: Listeria seeligeri (Prokaryotes > Bacteria > Bacilli > Listeria)
The steps and any description are KEGG's general ones. This genome's genes are matched to them by orthology.
Class: Metabolism > Metabolism of cofactors and vitamins

C1-unit interconversion, prokaryotes (module M00140, complete in this genome)
(1) Tetrahydrofolate <=> 5,10-Methylenetetrahydrofolate. 5,10-Methylenetetrahydrofolate + Glycine + H2O <=> Tetrahydrofolate + L-Serine (R00945, EC 2.1.2.1). Catalysed by glycine hydroxymethyltransferase: glyA (lse_2440).
(2) 5,10-Methylenetetrahydrofolate <=> 5,10-Methenyltetrahydrofolate. 5,10-Methylenetetrahydrofolate + NADP+ <=> 5,10-Methenyltetrahydrofolate + NADPH (R01220, EC 1.5.1.5). Catalysed by methylenetetrahydrofolate dehydrogenase (NADP+) / methenyltetrahydrofolate cyclohydrolase: folD (lse_1276).
(3) 5,10-Methenyltetrahydrofolate <=> 10-Formyltetrahydrofolate. 5,10-Methenyltetrahydrofolate + H2O <=> 10-Formyltetrahydrofolate + H+ (R01655, EC 3.5.4.9). Catalysed by methylenetetrahydrofolate dehydrogenase (NADP+) / methenyltetrahydrofolate cyclohydrolase: folD.
(4) 10-Formyltetrahydrofolate <=> Tetrahydrofolate. Tetrahydrofolate + Formate + ATP <=> ADP + Orthophosphate + 10-Formyltetrahydrofolate (R00943, EC 6.3.4.3). Catalysed by formate--tetrahydrofolate ligase: fhs (lse_1860).

Further reactions
5-Methyltetrahydrofolate <=> Tetrahydrofolate. 5-Methyltetrahydrofolate + L-Homocysteine <=> Tetrahydrofolate + L-Methionine (R00946, EC 2.1.1.13). Catalysed by methionine synthase / methylenetetrahydrofolate reductase (NADH): lse_1646.
Tetrahydrofolate <=> 5,10-Methylenetetrahydrofolate. [Protein]-S8-aminomethyldihydrolipoyllysine + Tetrahydrofolate <=> Dihydrolipoylprotein + 5,10-Methylenetetrahydrofolate + Ammonia (R04125, EC 2.1.2.10). Catalysed by glycine cleavage system T protein (aminomethyltransferase): gcvT (lse_1264).
5,10-Methylenetetrahydrofolate <=> Dihydrofolate. dUMP + 5,10-Methylenetetrahydrofolate <=> Dihydrofolate + dTMP (R02101, EC 2.1.1.45). Catalysed by thymidylate synthase: thyA (lse_1858).
Dihydrofolate <=> Tetrahydrofolate. Tetrahydrofolate + NAD+ <=> Dihydrofolate + NADH + H+ (R00936, EC 1.5.1.3). Catalysed by dihydrofolate reductase: folA (lse_1857).
Dihydrofolate <=> Tetrahydrofolate. Tetrahydrofolate + NADP+ <=> Dihydrofolate + NADPH + H+ (R00939, EC 1.5.1.3). Catalysed by dihydrofolate reductase: folA.
5,10-Methylenetetrahydrofolate => 5-Methyltetrahydrofolate. 5-Methyltetrahydrofolate + NAD+ <=> 5,10-Methylenetetrahydrofolate + NADH + H+ (R07168, EC 1.5.1.54). Catalysed by methionine synthase / methylenetetrahydrofolate reductase (NADH): lse_1646.
5,10-Methenyltetrahydrofolate => Folinic acid. Folinic acid <=> 5,10-Methenyltetrahydrofolate + H2O (R02300, EC 2.1.2.10). Catalysed by glycine cleavage system T protein (aminomethyltransferase): gcvT.
Folinic acid => 5,10-Methenyltetrahydrofolate. ATP + Folinic acid + H+ <=> ADP + Orthophosphate + 5,10-Methenyltetrahydrofolate (R02301, EC 6.3.3.2). Catalysed by 5-formyltetrahydrofolate cyclo-ligase: lse_1252.
5,10-Methenyltetrahydrofolate => Tetrahydrofolate. 5'-Phosphoribosylglycinamide + 5,10-Methenyltetrahydrofolate + H2O <=> 5'-Phosphoribosyl-N-formylglycinamide + Tetrahydrofolate (R04326, EC 2.1.2.2). Catalysed by phosphoribosylglycinamide formyltransferase 1: purN (lse_1738).
10-Formyltetrahydrofolate => Tetrahydrofolate. L-Methionyl-tRNA + 10-Formyltetrahydrofolate <=> Tetrahydrofolate + N-Formylmethionyl-tRNA (R03940, EC 2.1.2.9). Catalysed by methionyl-tRNA formyltransferase: fmt (lse_1803).
10-Formyltetrahydrofolate <=> Tetrahydrofolate. 10-Formyltetrahydrofolate + 5'-Phosphoribosylglycinamide <=> Tetrahydrofolate + 5'-Phosphoribosyl-N-formylglycinamide (R04325, EC 2.1.2.2). Catalysed by phosphoribosylglycinamide formyltransferase 1: purN.
10-Formyltetrahydrofolate <=> Tetrahydrofolate. 10-Formyltetrahydrofolate + 1-(5'-Phosphoribosyl)-5-amino-4-imidazolecarboxamide <=> Tetrahydrofolate + 1-(5'-Phosphoribosyl)-5-formamido-4-imidazolecarboxamide (R04560, EC 2.1.2.3). Catalysed by phosphoribosylaminoimidazolecarboxamide formyltransferase / IMP cyclohydrolase: purH (lse_1737).
Folate => Tetrahydrofolate. Tetrahydrofolate + 2 NAD+ <=> Folate + 2 NADH + 2 H+ (R00937, EC 1.5.1.3). Catalysed by dihydrofolate reductase: folA.
Folate => Tetrahydrofolate. Tetrahydrofolate + 2 NADP+ <=> Folate + 2 NADPH + 2 H+ (R00940, EC 1.5.1.3). Catalysed by dihydrofolate reductase: folA.
Folate <=> Dihydrofolate. Dihydrofolate + NAD+ <=> Folate + NADH + H+ (R02235, EC 1.5.1.3). Catalysed by dihydrofolate reductase: folA.
Folate <=> Dihydrofolate. Dihydrofolate + NADP+ <=> Folate + NADPH + H+ (R02236, EC 1.5.1.3). Catalysed by dihydrofolate reductase: folA.

Modules complete in this genome
C1-unit interconversion, prokaryotes (M00140)
Glycine cleavage system (M00621)
